Organism: Camelus dromedarius. Proteins placed by automatic annotation (unreviewed entries).

Member: tetrahydrofolate synthase (EC 6.3.2.17). Genes: Cadr_000016277 (A0A5N4EBF1)
  (6S)-5,6,7,8-tetrahydrofolyl-(gamma-L-Glu)(n) + L-glutamate + ATP = (6S)-5,6,7,8-tetrahydrofolyl-(gamma-L-Glu)(n+1) + ADP + phosphate + H(+) [RHEA:10580]

Pathway: tetrahydrofolylpolyglutamate biosynthesis (cofactor biosynthesis) in Camelus dromedarius.
